Organism: Vibrio parahaemolyticus RIMD 2210633. Proteins placed by automatic annotation (unreviewed entries).

Sub-pathway: L-serine from 3-phospho-D-glycerate
Step 1 of 3: phosphoglycerate dehydrogenase (EC 1.1.1.95); 2-oxoglutarate reductase (EC 1.1.1.399). Genes: VP2593 (Q87LL8)
  (2R)-3-phosphoglycerate + NAD(+) = 3-phosphooxypyruvate + NADH + H(+) [RHEA:12641]
  (R)-2-hydroxyglutarate + NAD(+) = 2-oxoglutarate + NADH + H(+) [RHEA:49612]
Step 3 of 3: phosphoserine phosphatase (EC 3.1.3.3). Genes: VP2431 (Q87M27)
  O-phospho-L-serine + H2O = L-serine + phosphate [RHEA:21208]
  O-phospho-D-serine + H2O = D-serine + phosphate [RHEA:24873]

Pathway: L-serine biosynthesis (amino-acid biosynthesis) in Vibrio parahaemolyticus RIMD 2210633.
